Cell division > DNA replication > preinitiation > DNA topoisomerase (TOP2)
Spirodela polyrhiza, MapMan bin assignment (MapMan store resource 545)

Identifier: 13.1.1.6
Parent bin: Cell division > DNA replication > preinitiation

Genes assigned to this bin (1):
- spipo8g0027100
